EGFR tyrosine kinase inhibitor resistance - Propithecus coquereli (Coquerel's sifaka)
KEGG pathway pcoq01521
Organism: Propithecus coquereli (Coquerel's sifaka) (Eukaryotes > Animals > Mammals > Primates)
Genes are placed on KEGG's reference pathway by orthology. The organism may not use every step.
Class: Human Diseases > Drug resistance: antineoplastic

## Interactions and regulation (reference wiring, genes placed by orthology)
- Key: -> activation, -| inhibition, => induced expression, =| repressed expression, --- binding, -+- dissociation, ..> indirect effect, -/- lost interaction, ... state change.
- EGF -> EGFR; the complex of ERBB2 + EGFR; the complex of EGFR + ERBB3
- the complex of ERBB2 + EGFR -> JAK1; SRC; GAB1; PLCG1/PLCG2; SHC1 group (SHC1, SHC2, SHC3, SHC4)
- SRC -> STAT3 (phosphorylation)
- JAK1 -> STAT3 (phosphorylation)
- STAT3 --- STAT3
- GAB1 -> PIK3CA group (PIK3CA, PIK3CD, PIK3CB, PIK3R3, PIK3R2, PIK3R1)
- PIK3CA group -> Phosphatidylinositol-3,4,5-trisphosphate
- Phosphatidylinositol-3,4,5-trisphosphate -> AKT3/AKT1/AKT2
- AKT3/AKT1/AKT2 -> MTOR (phosphorylation)
- AKT3/AKT1/AKT2 -| BAD; GSK3B; FOXO3 (phosphorylation)
- FOXO3 => BCL2L11
- MTOR -> RPS6KB1/RPS6KB2 (phosphorylation)
- MTOR -| EIF4EBP1 (phosphorylation)
- RPS6KB1/RPS6KB2 -> RPS6/105805907 [RP-S6e]/105827009 [RP-S6e]
- EIF4EBP1 -| EIF4E/EIF4E2/EIF4E1B
- SHC1 group -> GRB2
- GRB2 -> SOS1/SOS2
- SOS1/SOS2 -> HRAS/KRAS/NRAS
- HRAS/KRAS/NRAS -> BRAF/RAF1/ARAF
- BRAF/RAF1/ARAF -> MAP2K1/MAP2K2 (phosphorylation)
- MAP2K1/MAP2K2 -> MAPK1/MAPK3 (phosphorylation)
- MAPK1/MAPK3 -| BCL2L11 (phosphorylation)
- BCL2L11 -> BAX
- BCL2L11 -| BCL2L1/105814728 [BCL2L1]; BCL2
- BCL2L1/105814728 [BCL2L1] -| BAX
- BCL2 -| BAX
- PLCG1/PLCG2 -> Diacylglycerol
- Diacylglycerol -> PRKCA/PRKCB/PRKCG
- PRKCA/PRKCB/PRKCG -> BRAF/RAF1/ARAF (indirect effect)
- EGFR -> JAK1; SRC; GAB1; PLCG1/PLCG2; SHC1 group
- the complex of EGFR + ERBB3 -> JAK1; SRC; GAB1; PLCG1/PLCG2; SHC1 group
- TGFA -> EGFR; the complex of ERBB2 + EGFR; the complex of EGFR + ERBB3
- Gefitinib (JP19/USAN/INN) -| EGFR (missing interaction)
- Erlotinib (INN) -| EGFR (missing interaction)
- NRG1/NRG2 -> the complex of EGFR + ERBB3; the complex of ERBB3 + ERBB2
- the complex of ERBB3 + ERBB2 -> JAK1; SRC; GAB1; PLCG1/PLCG2; SHC1 group
- PTEN -| Phosphatidylinositol-3,4,5-trisphosphate (missing interaction)
- HGF -> the complex of MET + ERBB3; MET
- MET -> ERBB3 (phosphorylation)
- MET -> JAK1; SRC; GAB1; PLCG1/PLCG2; SHC1 group
- the complex of MET + ERBB3 -> JAK1; SRC; GAB1; PLCG1/PLCG2; SHC1 group
- IGF1 -> IGF1R
- IGF1R -> JAK1; SRC; GAB1; PLCG1/PLCG2; SHC1 group
- VEGFA -> KDR
- KDR -> JAK1; SRC; GAB1; PLCG1/PLCG2; SHC1 group
- PDGFA group (PDGFA, PDGFB, PDGFC, 105822163 [PDGFC_D], 105822164 [PDGFC_D]) -> PDGFRA/PDGFRB
- PDGFRA/PDGFRB -> JAK1; SRC; GAB1; PLCG1/PLCG2; SHC1 group
- NF1 -| HRAS/KRAS/NRAS (missing interaction)
- FGF2 -> FGFR2/FGFR3
- FGFR2/FGFR3 -> JAK1; SRC; GAB1; PLCG1/PLCG2; SHC1 group
- GAS6 -> AXL
- AXL -> JAK1; SRC; GAB1; PLCG1/PLCG2; SHC1 group
- IL6 -> IL6R
- IL6R -> JAK1; SRC; GAB1; PLCG1/PLCG2; SHC1 group

## Genes
- PIK3CA (105806240): LOW QUALITY PROTEIN: phosphatidylinositol 4,5-bisphosphate 3-kinase catalytic subunit alpha isoform [K00922; EC 2.7.1.153]
- PIK3CD (105824997): phosphatidylinositol 4,5-bisphosphate 3-kinase catalytic subunit delta isoform [K00922; EC 2.7.1.153]
- PIK3CB (105826540): phosphatidylinositol 4,5-bisphosphate 3-kinase catalytic subunit beta isoform [K00922; EC 2.7.1.153]
- PTEN (105822702): phosphatidylinositol 3,4,5-trisphosphate 3-phosphatase and dual-specificity protein phosphatase PTEN [K01110; EC 3.1.3.16, 3.1.3.48, 3.1.3.67]
- PLCG1 (105816581): 1-phosphatidylinositol 4,5-bisphosphate phosphodiesterase gamma-1 isoform X1 [K01116; EC 3.1.4.11]
- BAD (105827296): bcl2-associated agonist of cell death [K02158]
- BAX (105809316): apoptosis regulator BAX [K02159]
- BCL2 (105811149): apoptosis regulator Bcl-2 [K02161]
- PIK3R3 (105814042): phosphatidylinositol 3-kinase regulatory subunit gamma [K02649]
- PIK3R2 (105818191): phosphatidylinositol 3-kinase regulatory subunit beta [K02649]
- PIK3R1 (105826612): phosphatidylinositol 3-kinase regulatory subunit alpha isoform X1 [K02649]
- PRKCA (105820421): protein kinase C alpha type [K02677; EC 2.7.11.13]
- HRAS (105816561): GTPase HRas isoform X1 [K02833]
- 105805907: small subunit ribosomal protein S6e [K02991]
- 105827009: small subunit ribosomal protein S6e [K02991]
- RPS6 (105827021): 40S ribosomal protein S6 [K02991]
- GSK3B (105806400): glycogen synthase kinase-3 beta [K03083; EC 2.7.11.26]
- SOS1 (105818006): son of sevenless homolog 1 [K03099]
- SOS2 (105825853): son of sevenless homolog 2 [K03099]
- EIF4E (105807639): eukaryotic translation initiation factor 4E [K03259]
- EIF4E2 (105822359): eukaryotic translation initiation factor 4E type 2 isoform X1 [K03259]
- EIF4E1B (105822497): eukaryotic translation initiation factor 4E type 1B [K03259]
- EGF (105818935): pro-epidermal growth factor [K04357]
- PDGFA (105806045): platelet-derived growth factor subunit A isoform X1 [K04359]
- EGFR (105813943): epidermal growth factor receptor isoform X1 [K04361; EC 2.7.10.1]
- PDGFRA (105807665): platelet-derived growth factor receptor alpha [K04363; EC 2.7.10.1]
- GRB2 (105824793): growth factor receptor-bound protein 2 [K04364]
- BRAF (105814677): serine/threonine-protein kinase B-raf [K04365; EC 2.7.11.1]
- RAF1 (105819002): RAF proto-oncogene serine/threonine-protein kinase isoform X1 [K04366; EC 2.7.11.1]
- MAP2K1 (105810783): dual specificity mitogen-activated protein kinase kinase 1 [K04368; EC 2.7.12.2]
- MAP2K2 (105811965): dual specificity mitogen-activated protein kinase kinase 2 [K04369; EC 2.7.12.2]
- MAPK1 (105810199): mitogen-activated protein kinase 1 [K04371; EC 2.7.11.24]
- MAPK3 (105823104): mitogen-activated protein kinase 3 [K04371; EC 2.7.11.24]
- AKT3 (105810397): RAC-gamma serine/threonine-protein kinase isoform X1 [K04456; EC 2.7.11.1]
- AKT1 (105812606): RAC-alpha serine/threonine-protein kinase [K04456; EC 2.7.11.1]
- AKT2 (105820591): RAC-beta serine/threonine-protein kinase [K04456; EC 2.7.11.1]
- BCL2L1 (105804942): bcl-2-like protein 1 [K04570]
- 105814728: bcl-2-like protein 1 isoform X1 [K04570]
- RPS6KB1 (105813657): ribosomal protein S6 kinase beta-1 [K04688; EC 2.7.11.1]
- RPS6KB2 (105827360): ribosomal protein S6 kinase beta-2 [K04688; EC 2.7.11.1]
- STAT3 (105820249): signal transducer and activator of transcription 3 isoform X1 [K04692]
- IL6R (105821988): interleukin-6 receptor subunit alpha isoform X1 [K05055]
- ERBB2 (105824348): receptor tyrosine-protein kinase erbB-2 [K05083; EC 2.7.10.1]
- ERBB3 (105815912): receptor tyrosine-protein kinase erbB-3 [K05084; EC 2.7.10.1]
- IGF1R (105809892): insulin-like growth factor 1 receptor [K05087; EC 2.7.10.1]
- PDGFRB (105821582): platelet-derived growth factor receptor beta [K05089; EC 2.7.10.1]
- FGFR2 (105808669): fibroblast growth factor receptor 2 [K05093; EC 2.7.10.1]
- FGFR3 (105826215): fibroblast growth factor receptor 3 isoform X1 [K05094; EC 2.7.10.1]
- KDR (105807691): vascular endothelial growth factor receptor 2 [K05098; EC 2.7.10.1]
- MET (105817148): hepatocyte growth factor receptor isoform X1 [K05099; EC 2.7.10.1]
- AXL (105820608): tyrosine-protein kinase receptor UFO isoform X1 [K05115; EC 2.7.10.1]
- IL6 (105822445): interleukin-6 [K05405]
- VEGFA (105807498): vascular endothelial growth factor A [K05448]
- PDGFC (105817331): platelet-derived growth factor C isoform X1 [K05450]
- 105822163: platelet derived growth factor C/D [K05450]
- 105822164: platelet derived growth factor C/D [K05450]
- NRG1 (105813778): pro-neuregulin-1, membrane-bound isoform isoform X1 [K05455]
- NRG2 (105812005): pro-neuregulin-2, membrane-bound isoform isoform X1 [K05456]
- IGF1 (105815122): insulin-like growth factor I [K05459]
- HGF (105811016): hepatocyte growth factor [K05460]
- GAS6 (105824411): growth arrest-specific 6 [K05464]
- SRC (105822028): proto-oncogene tyrosine-protein kinase Src [K05704; EC 2.7.10.2]
- PLCG2 (105813491): 1-phosphatidylinositol 4,5-bisphosphate phosphodiesterase gamma-2 [K05859; EC 3.1.4.11]
- SHC1 (105821872): SHC-transforming protein 1 isoform X1 [K06279]
- MTOR (105824883): serine/threonine-protein kinase mTOR [K07203; EC 2.7.11.1]
- EIF4EBP1 (105815840): eukaryotic translation initiation factor 4E-binding protein 1 [K07205]
- KRAS (105807545): GTPase KRas [K07827]
- NRAS (105810591): GTPase NRas [K07828]
- NF1 (105813574): neurofibromin [K08052]
- TGFA (105812073): protransforming growth factor alpha [K08774]
- ARAF (105816815): serine/threonine-protein kinase A-Raf [K08845; EC 2.7.11.1]
- FOXO3 (105815931): forkhead box protein O3 [K09408]
- GAB1 (105808974): GRB2-associated-binding protein 1 [K09593]
- JAK1 (105806352): tyrosine-protein kinase JAK1 [K11217; EC 2.7.10.2]
- BCL2L11 (105808300): bcl-2-like protein 11 isoform X1 [K16341]
- PDGFB (105805188): platelet-derived growth factor subunit B [K17386]
- SHC2 (105811228): SHC-transforming protein 2 [K17447]
- SHC3 (105817773): SHC-transforming protein 3 [K17448]
- SHC4 (105814299): SHC-transforming protein 4 [K17449]
- FGF2 (105815256): fibroblast growth factor 2 [K18497]
- PRKCB (105810946): protein kinase C beta type isoform X1 [K19662; EC 2.7.11.13]
- PRKCG (105809569): protein kinase C gamma type [K19663; EC 2.7.11.13]
